Pathway: Ribosome - Dolichospermum compactum
KEGG pathway dcm03010
Organism: Dolichospermum compactum (Prokaryotes > Bacteria > Cyanobacteriota > Dolichospermum)
Projected from a reference pathway through KEGG orthologs, so not all of it need apply to this organism.
Only part of this genome's gene assignments is listed here.
Class: Genetic Information Processing > Translation

[Genes]
- NIES806_35440: 50S ribosomal protein L14 [K02874]
- rpl28 (NIES806_32960): large subunit ribosomal protein L28 [K02902]
- rpmC (NIES806_35460): large subunit ribosomal protein L29 [K02904]
- rpmG (NIES806_22020): large subunit ribosomal protein L33 [K02913]
- rpmI (NIES806_27580): large subunit ribosomal protein L35 [K02916]
- rplI (NIES806_39930): large subunit ribosomal protein L9 [K02939]
- NIES806_44780: 30S ribosomal protein S12 [K02950]
- rps14 (NIES806_19210): small subunit ribosomal protein S14 [K02954]
- NIES806_04680: ribosomal protein S16 [K02959]
- NIES806_35500: 30S ribosomal protein S19 [K02965]
- rpsE (NIES806_35380): small subunit ribosomal protein S5 [K02988]
